Pentose phosphate pathway in Streptomyces globosus

Class: Carbohydrate degradation. Proteins placed by automatic annotation (unreviewed entries).

Sub-pathway: D-glyceraldehyde 3-phosphate and beta-D-fructose 6-phosphate from D-ribose 5-phosphate and D-xylulose 5-phosphate (non-oxidative stage)
Step 2 of 3: transaldolase (EC 2.2.1.2). Genes: tal (C0216_22735, A0A344U4S3)
  D-sedoheptulose 7-phosphate + D-glyceraldehyde 3-phosphate = D-erythrose 4-phosphate + beta-D-fructose 6-phosphate [RHEA:17053]

Sub-pathway: D-ribulose 5-phosphate from D-glucose 6-phosphate (oxidative stage)
Step 1 of 3: glucose-6-phosphate dehydrogenase (NADP(+)) (EC 1.1.1.49); glucose-6-phosphate dehydrogenase [NAD(P)(+)] (EC 1.1.1.363). Genes: zwf (C0216_22740, A0A344U4S4)
  D-glucose 6-phosphate + NADP(+) = 6-phospho-D-glucono-1,5-lactone + NADPH + H(+) [RHEA:15841]
Step 2 of 3: 6-phosphogluconolactonase (EC 3.1.1.31). Genes: pgl (C0216_22750, A0A344U4S6)
  6-phospho-D-glucono-1,5-lactone + H2O = 6-phospho-D-gluconate + H(+) [RHEA:12556]
Step 3 of 3: phosphogluconate dehydrogenase (NADP(+)-dependent, decarboxylating) (EC 1.1.1.44). Genes: C0216_12415 (A0A344TZT2)
  6-phospho-D-gluconate + NADP(+) = D-ribulose 5-phosphate + CO2 + NADPH [RHEA:10116]
